Organism: Acinetobacter baumannii. Proteins placed by automatic annotation (unreviewed entries).

Sub-pathway: (S)-ureidoglycolate from allantoate (aminidohydrolase route)
Step 1 of 1: allantoicase (EC 3.5.3.4). Genes: allC (ABUW_0126, A0A0D5YDU8)
  allantoate + H2O = (S)-ureidoglycolate + urea [RHEA:11016]

Pathway: (S)-allantoin degradation (nitrogen metabolism) in Acinetobacter baumannii.
